Pathway: Lysine degradation - Dyadobacter endophyticus
KEGG pathway dend00310
Organism: Dyadobacter endophyticus (Prokaryotes > Bacteria > Bacteroidota > Dyadobacter)
Genes are placed on KEGG's reference pathway by orthology. The organism may not use every step.
Only part of this genome's gene assignments is listed here.
Class: Metabolism > Amino acid metabolism

Reactions:
- (S)-2-Hydroxyglutarate => 2-Oxoglutarate. (S)-2-Hydroxyglutarate + Quinone <=> 2-Oxoglutarate + Hydroquinone (R12217, EC 1.1.5.13). Catalysed by (S)-2-hydroxyglutarate dehydrogenase: lhgO (ACN9ML_20990).
- Enzyme N6-(dihydrolipoyl)lysine => Enzyme N6-(lipoyl)lysine. Enzyme N6-(dihydrolipoyl)lysine + NAD+ <=> Enzyme N6-(lipoyl)lysine + NADH + H+ (R07618, EC 1.8.1.4). Catalysed by dihydrolipoyl dehydrogenase: lpdA (ACN9ML_22950).
